LPS lipid A biosynthesis in Nitrosomonas stercoris

Class: Bacterial outer membrane biogenesis. Proteins placed by automatic annotation (unreviewed entries).

Member: UDP-N-acetylglucosamine diphosphorylase (EC 2.7.7.23); glucosamine-1-phosphate N-acetyltransferase (EC 2.3.1.157). Genes: glmU (Nstercoris_00888, A0A4Y1YLQ9)
  N-acetyl-alpha-D-glucosamine 1-phosphate + UTP + H(+) = UDP-N-acetyl-alpha-D-glucosamine + diphosphate [RHEA:13509]
  alpha-D-glucosamine 1-phosphate + acetyl-CoA = N-acetyl-alpha-D-glucosamine 1-phosphate + CoA + H(+) [RHEA:13725]
